Peptidoglycan biosynthesis in Lawsonibacter faecis

Class: Cell wall biogenesis. Proteins placed by automatic annotation (unreviewed entries).

Member: D-alanine--D-alanine ligase (EC 6.3.2.4). Genes: ddl (H8S62_12505, A0A8J6JKQ9), vanG (H8S62_11685, A0A8J6JMU1)
  2 D-alanine + ATP = D-alanyl-D-alanine + ADP + phosphate + H(+) [RHEA:11224]
Member: UDP-N-acetylmuramate dehydrogenase (EC 1.3.1.98). Genes: murB (H8S62_10900, A0A8J6JK53)
  UDP-N-acetyl-alpha-D-muramate + NADP(+) = UDP-N-acetyl-3-O-(1-carboxyvinyl)-alpha-D-glucosamine + NADPH + H(+) [RHEA:12248]
Member: glutamate racemase (EC 5.1.1.3). Genes: murI (H8S62_09985, A0A8J6JJR2)
  L-glutamate = D-glutamate [RHEA:12813]
Member: UDP-N-acetylmuramoyl-L-alanine--D-glutamate ligase (EC 6.3.2.9). Genes: murD (H8S62_02180, A0A8J6JJ74)
  UDP-N-acetyl-alpha-D-muramoyl-L-alanine + D-glutamate + ATP = UDP-N-acetyl-alpha-D-muramoyl-L-alanyl-D-glutamate + ADP + phosphate + H(+) [RHEA:16429]
Member: UDP-N-acetylglucosamine 1-carboxyvinyltransferase (EC 2.5.1.7). Genes: murA (H8S62_09105, A0A8J6MCS0), murA (H8S62_16460, A0A8J6MDP9)
  phosphoenolpyruvate + UDP-N-acetyl-alpha-D-glucosamine = UDP-N-acetyl-3-O-(1-carboxyvinyl)-alpha-D-glucosamine + phosphate [RHEA:18681]
Member: UDP-N-acetylmuramate--L-alanine ligase (EC 6.3.2.8). Genes: murC (H8S62_09245, A0A8J6MGP8)
  UDP-N-acetyl-alpha-D-muramate + L-alanine + ATP = UDP-N-acetyl-alpha-D-muramoyl-L-alanine + ADP + phosphate + H(+) [RHEA:23372]
Member: UDP-N-acetylmuramoyl-L-alanyl-D-glutamate--2,6-diaminopimelate ligase (EC 6.3.2.13). Genes: murE (H8S62_09125, A0A8J6JLT3)
  UDP-N-acetyl-alpha-D-muramoyl-L-alanyl-D-glutamate + meso-2,6-diaminopimelate + ATP = UDP-N-acetyl-alpha-D-muramoyl-L-alanyl-gamma-D-glutamyl-meso-2,6-diaminopimelate + ADP + phosphate + H(+) [RHEA:23676]
Member: peptidoglycan glycosyltransferase (EC 2.4.99.28). Genes: H8S62_11535 (A0A8J6JDQ6)
  [GlcNAc-(1->4)-Mur2Ac(oyl-L-Ala-gamma-D-Glu-L-Lys-D-Ala-D-Ala)](n)-di-trans,octa-cis-undecaprenyl diphosphate + beta-D-GlcNAc-(1->4)-Mur2Ac(oyl-L-Ala-gamma-D-Glu-L-Lys-D-Ala-D-Ala)-di-trans,octa-cis-undecaprenyl diphosphate = [GlcNAc-(1->4)-Mur2Ac(oyl-L-Ala-gamma-D-Glu-L-Lys-D-Ala-D-Ala)](n+1)-di-trans,octa-cis-undecaprenyl diphosphate + di-trans,octa-cis-undecaprenyl diphosphate + H(+) [RHEA:23708]
Member: UDP-N-acetylmuramoyl-tripeptide--D-alanyl-D-alanine ligase (EC 6.3.2.10). Genes: murF (H8S62_12510, A0A8J6JM70)
  D-alanyl-D-alanine + UDP-N-acetyl-alpha-D-muramoyl-L-alanyl-gamma-D-glutamyl-meso-2,6-diaminopimelate + ATP = UDP-N-acetyl-alpha-D-muramoyl-L-alanyl-gamma-D-glutamyl-meso-2,6-diaminopimeloyl-D-alanyl-D-alanine + ADP + phosphate + H(+) [RHEA:28374]
Member: phospho-N-acetylmuramoyl-pentapeptide-transferase (EC 2.7.8.13). Genes: mraY (H8S62_09120, A0A8J6JKX7)
  UDP-N-acetyl-alpha-D-muramoyl-L-alanyl-gamma-D-glutamyl-meso-2,6-diaminopimeloyl-D-alanyl-D-alanine + di-trans,octa-cis-undecaprenyl phosphate = di-trans,octa-cis-undecaprenyl diphospho-N-acetyl-alpha-D-muramoyl-L-alanyl-D-glutamyl-meso-2,6-diaminopimeloyl-D-alanyl-D-alanine + UMP [RHEA:28386]
Member: undecaprenyldiphospho-muramoylpentapeptide beta-N-acetylglucosaminyltransferase (EC 2.4.1.227). Genes: murG (H8S62_09110, A0A8J6J6T9)
  di-trans,octa-cis-undecaprenyl diphospho-N-acetyl-alpha-D-muramoyl-L-alanyl-D-glutamyl-meso-2,6-diaminopimeloyl-D-alanyl-D-alanine + UDP-N-acetyl-alpha-D-glucosamine = di-trans,octa-cis-undecaprenyl diphospho-[N-acetyl-alpha-D-glucosaminyl-(1->4)]-N-acetyl-alpha-D-muramoyl-L-alanyl-D-glutamyl-meso-2,6-diaminopimeloyl-D-alanyl-D-alanine + UDP + H(+) [RHEA:31227]
Other members. Genes: murE (H8S62_06970, A0A8J6JC34), H8S62_07565 (A0A8J6JL75), H8S62_12910 (A0A8J6JN99), H8S62_05180 (A0A8J6MC60)
